Starch and sucrose metabolism - Frischella perrara
KEGG pathway fpp00500
Organism: Frischella perrara (Prokaryotes > Bacteria > other Gammaproteobacteria > Frischella)
The steps and any description are KEGG's general ones. This genome's genes are matched to them by orthology.
Class: Metabolism > Carbohydrate metabolism

Reactions
* D-Glucose 1-phosphate => UDP-glucose. UTP + D-Glucose 1-phosphate <=> Diphosphate + UDP-glucose (R00289, EC 2.7.7.9). Catalysed by UTP--glucose-1-phosphate uridylyltransferase: FPB0191_00473.
* D-Glucose 1-phosphate <=> D-Glucose 6-phosphate (R08639, EC 5.4.2.2). Catalysed by phosphoglucomutase: FPB0191_00422.
* D-Glucose 6-phosphate <=> D-Fructose 6-phosphate (R00771, EC 5.3.1.9). Catalysed by glucose-6-phosphate isomerase: FPB0191_00087.
* alpha,alpha'-Trehalose 6-phosphate => D-Glucose + D-Glucose 6-phosphate. H2O + alpha,alpha'-Trehalose 6-phosphate <=> D-Glucose + D-Glucose 6-phosphate (R00837, EC 3.2.1.93). Catalysed by trehalose-6-phosphate hydrolase: FPB0191_02211.
* alpha,alpha-Trehalose => alpha,alpha'-Trehalose 6-phosphate. alpha,alpha-Trehalose + Protein N(pi)-phospho-L-histidine <=> alpha,alpha'-Trehalose 6-phosphate + Protein histidine (R02780, EC 2.7.1.201). Catalysed by sugar PTS system EIIA component: FPB0191_00086, FPB0191_01574; trehalose PTS system EIIBC or EIIBCA component: FPB0191_02212.
* Cellobiose => 6-Phospho-beta-D-glucosyl-(1,4)-D-glucose. Protein N(pi)-phospho-L-histidine + Cellobiose <=> Protein histidine + 6-Phospho-beta-D-glucosyl-(1,4)-D-glucose (R11172, EC 2.7.1.205). Catalysed by cellobiose PTS system EIIA component: FPB0191_01802; cellobiose PTS system EIIB component: FPB0191_01804; cellobiose PTS system EIIC component: FPB0191_01800.
* 6-Phospho-beta-D-glucosyl-(1,4)-D-glucose => D-Glucose 6-phosphate + D-Glucose. 6-Phospho-beta-D-glucosyl-(1,4)-D-glucose + H2O <=> D-Glucose + D-Glucose 6-phosphate (R00839, EC 3.2.1.86). Catalysed by 6-phospho-beta-glucosidase: FPB0191_00542, FPB0191_01805, FPB0191_01283.
* Maltose => Maltose 6'-phosphate. Protein N(pi)-phospho-L-histidine + Maltose <=> Protein histidine + Maltose 6'-phosphate (R04111, EC 2.7.1.208). Catalysed by sugar PTS system EIIA component: FPB0191_00086, FPB0191_01574.
* Sucrose => D-Glucose + D-Fructose. Sucrose + H2O <=> D-Fructose + D-Glucose (R00801, EC 3.2.1.26). Catalysed by beta-fructofuranosidase: FPB0191_01269.
* D-Fructose => D-Fructose 6-phosphate. ATP + D-Fructose <=> ADP + D-Fructose 6-phosphate (R00760, EC 2.7.1.4). Catalysed by fructokinase: FPB0191_02066.
* Sucrose 6-phosphate => D-Fructose + D-Glucose 6-phosphate. Sucrose 6-phosphate + H2O <=> D-Fructose + D-Glucose 6-phosphate (R03921, EC 3.2.1.26). Catalysed by beta-fructofuranosidase: FPB0191_01269.
